Organism: Colwellia ponticola. Proteins placed by automatic annotation (unreviewed entries).

Member: gamma-glutamyltransferase (EC 2.3.2.2); glutathione gamma-glutamate hydrolase (EC 3.4.19.13). Genes: ggt (FCS21_08330, A0A8H2JLD6)
  an N-terminal (5-L-glutamyl)-[peptide] + an alpha-amino acid = 5-L-glutamyl amino acid + an N-terminal L-alpha-aminoacyl-[peptide] [RHEA:23904]
  glutathione + H2O = L-cysteinylglycine + L-glutamate [RHEA:28807]
  an S-substituted glutathione + H2O = an S-substituted L-cysteinylglycine + L-glutamate [RHEA:59468]
Member: glutathione gamma-glutamate hydrolase (EC 3.4.19.13); gamma-glutamyltransferase (EC 2.3.2.2). Genes: ggt (FCS21_05120, A0A8H2JM35)
  glutathione + H2O = L-cysteinylglycine + L-glutamate [RHEA:28807]
  an N-terminal (5-L-glutamyl)-[peptide] + an alpha-amino acid = 5-L-glutamyl amino acid + an N-terminal L-alpha-aminoacyl-[peptide] [RHEA:23904]
  an S-substituted glutathione + H2O = an S-substituted L-cysteinylglycine + L-glutamate [RHEA:59468]

Pathway: glutathione metabolism (sulfur metabolism) in Colwellia ponticola.
